L-lysine biosynthesis via DAP pathway in Acinetobacter tjernbergiae DSM 14971 = CIP 107465

Class: Amino-acid biosynthesis. Proteins placed by automatic annotation (unreviewed entries).

Sub-pathway: (S)-tetrahydrodipicolinate from L-aspartate
Step 1 of 4: aspartate kinase (EC 2.7.2.4). Genes: F990_00610 (V2V3N3)
  L-aspartate + ATP = 4-phospho-L-aspartate + ADP [RHEA:23776]
Step 2 of 4: aspartate-semialdehyde dehydrogenase (EC 1.2.1.11). Genes: asd (F990_01806, V2W681)
  L-aspartate 4-semialdehyde + phosphate + NADP(+) = 4-phospho-L-aspartate + NADPH + H(+) [RHEA:24284]
Step 3 of 4: 4-hydroxy-tetrahydrodipicolinate synthase (EC 4.3.3.7). Genes: dapA (F990_01637, V2ULZ6)
  L-aspartate 4-semialdehyde + pyruvate = (2S,4S)-4-hydroxy-2,3,4,5-tetrahydrodipicolinate + H2O + H(+) [RHEA:34171]
Step 4 of 4: 4-hydroxy-tetrahydrodipicolinate reductase (EC 1.17.1.8). Genes: dapB (F990_01613, V2W6U2)
  (S)-2,3,4,5-tetrahydrodipicolinate + NADP(+) + H2O = (2S,4S)-4-hydroxy-2,3,4,5-tetrahydrodipicolinate + NADPH + H(+) [RHEA:35331]
  (S)-2,3,4,5-tetrahydrodipicolinate + NAD(+) + H2O = (2S,4S)-4-hydroxy-2,3,4,5-tetrahydrodipicolinate + NADH + H(+) [RHEA:35323]

Sub-pathway: LL-2,6-diaminopimelate from (S)-tetrahydrodipicolinate (succinylase route)
Step 1 of 3: 2,3,4,5-tetrahydropyridine-2,6-dicarboxylate N-succinyltransferase (EC 2.3.1.117). Genes: dapD (F990_00895, V2V2R4)
  (S)-2,3,4,5-tetrahydrodipicolinate + succinyl-CoA + H2O = (S)-2-succinylamino-6-oxoheptanedioate + CoA [RHEA:17325]
Step 3 of 3: succinyl-diaminopimelate desuccinylase (EC 3.5.1.18). Genes: dapE (F990_02067, V2W557)
  N-succinyl-(2S,6S)-2,6-diaminopimelate + H2O = (2S,6S)-2,6-diaminopimelate + succinate [RHEA:22608]

Sub-pathway: DL-2,6-diaminopimelate from LL-2,6-diaminopimelate
Step 1 of 1: diaminopimelate epimerase (EC 5.1.1.7). Genes: dapF (F990_00237, V2V903)
  (2S,6S)-2,6-diaminopimelate = meso-2,6-diaminopimelate [RHEA:15393]

Sub-pathway: L-lysine from DL-2,6-diaminopimelate
Step 1 of 1: diaminopimelate decarboxylase (EC 4.1.1.20). Genes: lysA (F990_00238, V2V509)
  meso-2,6-diaminopimelate + H(+) = L-lysine + CO2 [RHEA:15101]
